Amino acid metabolism > biosynthesis > aspartate family > aspartate-derived amino acids > homoserine kinase
Solanum tuberosum, MapMan bin assignment (PLAZA 5.0)

Identifier: 4.1.2.2.5
Parent bin: Amino acid metabolism > biosynthesis > aspartate family > aspartate-derived amino acids

Genes assigned to this bin (2):
- PGSC0003DMG400014663
- LOC102600638 (homoserine kinase)
